Pathway: Lipopolysaccharide biosynthesis - Brucella ceti TE28753-12
KEGG pathway bcee00540
Organism: Brucella ceti TE28753-12 (Prokaryotes > Bacteria > Alphaproteobacteria > Brucella)
Projected from a reference pathway through KEGG orthologs, so not all of it need apply to this organism.
Only part of this genome's gene assignments is listed here.
Class: Metabolism > Glycan biosynthesis and metabolism

Lipopolysaccharide (LPS) is the major component of the outer membrane of Gram-negative bacteria consisting of three domains: a hydrophobic anchor called lipid A, a non-repeating core oligosaccharide (OS) and a repetitive glycan polymer called O-antigen or O-polysaccharide (O-PS). The enzymes for the biosynthesis of lipid A are well conserved among Gram-negative bacterial species. The core OS connecting lipid A with O-antigen is divided into inner and outer parts. Five core types, K-12 and R1-R4, are identified in Escherichia coli, with the common inner part composed of Kdo (ketodeoxyoctulosonic acid) and Hep (heptose) residues and the outer part made of various sugar residues. O-antigen is the most variable part used for serotyping of pathogenic Escherichia coli, where about 170 types are known. All three domains are involved in toxicity, pathogenicity, antimicrobial resistance and other activities.

KDO2-lipid A biosynthesis, Raetz pathway, LpxL-LpxM type (module M00060, partly present):
1. UDP-N-acetyl-alpha-D-glucosamine => UDP-3-O-(3-hydroxytetradecanoyl)-N-acetylglucosamine. (3R)-3-Hydroxytetradecanoyl-[acyl-carrier protein] + UDP-N-acetyl-alpha-D-glucosamine <=> Acyl-carrier protein + UDP-3-O-(3-hydroxytetradecanoyl)-N-acetylglucosamine (R04567, EC 2.3.1.129). Catalysed by UDP-N-acetylglucosamine acyltransferase: V568_100928.
2. UDP-3-O-(3-hydroxytetradecanoyl)-N-acetylglucosamine => UDP-3-O-(3-hydroxytetradecanoyl)-D-glucosamine. UDP-3-O-(3-hydroxytetradecanoyl)-N-acetylglucosamine + H2O <=> UDP-3-O-(3-hydroxytetradecanoyl)-D-glucosamine + Acetate (R04587, EC 3.5.1.108). Catalysed by UDP-3-O-[3-hydroxymyristoyl] N-acetylglucosamine deacetylase: V568_100642.
3. UDP-3-O-(3-hydroxytetradecanoyl)-D-glucosamine => UDP-2,3-bis(3-hydroxytetradecanoyl)glucosamine. UDP-3-O-(3-hydroxytetradecanoyl)-D-glucosamine + (3R)-3-Hydroxytetradecanoyl-[acyl-carrier protein] <=> UDP-2,3-bis(3-hydroxytetradecanoyl)glucosamine + Acyl-carrier protein (R04550, EC 2.3.1.191). Catalysed by UDP-3-O-[3-hydroxymyristoyl] glucosamine N-acyltransferase: V568_100926.
4. UDP-2,3-bis(3-hydroxytetradecanoyl)glucosamine => Lipid X. Reaction R04549.
5. UDP-2,3-bis(3-hydroxytetradecanoyl)glucosamine + Lipid X => Lipid A disaccharide. UDP-2,3-bis(3-hydroxytetradecanoyl)glucosamine + Lipid X <=> UDP + Lipid A disaccharide (R04606, EC 2.4.1.182). Catalysed by lipid-A-disaccharide synthase: V568_100930.
6. Lipid A disaccharide => 2,3,2'3'-Tetrakis(3-hydroxytetradecanoyl)-D-glucosaminyl-1,6-beta-D-glucosamine 1,4'-bisphosphate. Reaction R04657.
7. 2,3,2'3'-Tetrakis(3-hydroxytetradecanoyl)-D-glucosaminyl-1,6-beta-D-glucosamine 1,4'-bisphosphate => 3-Deoxy-D-manno-octulosonyl-lipid IV(A). 2,3,2'3'-Tetrakis(3-hydroxytetradecanoyl)-D-glucosaminyl-1,6-beta-D-glucosamine 1,4'-bisphosphate + CMP-3-deoxy-D-manno-octulosonate <=> 3-Deoxy-D-manno-octulosonyl-lipid IV(A) + CMP (R04658, EC 2.4.99.12). Catalysed by 3-deoxy-D-manno-octulosonic-acid transferase: V568_201156.
8. 3-Deoxy-D-manno-octulosonyl-lipid IV(A) => KDO2-lipid IVA. 3-Deoxy-D-manno-octulosonyl-lipid IV(A) + CMP-3-deoxy-D-manno-octulosonate <=> KDO2-lipid IVA + CMP (R05074, EC 2.4.99.13). Catalysed by 3-deoxy-D-manno-octulosonic-acid transferase: V568_201156.
9. KDO2-lipid IVA => Lauroyl-KDO2-lipid IV(A). Dodecanoyl-[acyl-carrier protein] + KDO2-lipid IVA <=> Lauroyl-KDO2-lipid IV(A) + Acyl-carrier protein (R05146, EC 2.3.1.241). Catalysed by Kdo2-lipid IVA lauroyltransferase/acyltransferase: V568_101262.
10. Lauroyl-KDO2-lipid IV(A) => KDO2-lipid A. Reaction R05075.

Further reactions:
1-Dephospho-KDO2-lipid A => 1-PEtN-KDO2-lipid A. Phosphatidylethanolamine + 1-Dephospho-KDO2-lipid A <=> Diacylglycerol + 1-PEtN-KDO2-lipid A (R12202, EC 2.7.8.43). Catalysed by lipid A ethanolaminephosphotransferase: V568_100122.
KDO2-lipid A => KDO2-lipid A 1-(2-aminoethyl diphosphate). Phosphatidylethanolamine + KDO2-lipid A <=> Diacylglycerol + KDO2-lipid A 1-(2-aminoethyl diphosphate) (R11555, EC 2.7.8.43). Catalysed by lipid A ethanolaminephosphotransferase: V568_100122.
KDO2-lipid A 1-(2-aminoethyl diphosphate) => KDO2-lipid A 1,4'-bis(2-aminoethyl diphosphate). Phosphatidylethanolamine + KDO2-lipid A 1-(2-aminoethyl diphosphate) <=> Diacylglycerol + KDO2-lipid A 1,4'-bis(2-aminoethyl diphosphate) (R11557, EC 2.7.8.43). Catalysed by lipid A ethanolaminephosphotransferase: V568_100122.
Octadecanoyl-[acyl-carrier protein] + H. pylori KDO2-lipid IVA <=> Stearoyl-KDO2-lipid IVA + Acyl-carrier protein (R12193, EC 2.3.1.-). Catalysed by Kdo2-lipid IVA lauroyltransferase/acyltransferase: V568_101262.
3-Deoxy-D-manno-octulosonyl-lipid IV(A) + CMP-3-deoxy-D-manno-octulosonate <=> Di[3-deoxy-D-manno-octulosonyl]-lipid IV(A) + CMP (R06285, EC 2.4.99.13). Catalysed by 3-deoxy-D-manno-octulosonic-acid transferase: V568_201156.
